MapMan bin: Protein biosynthesis > ribosome biogenesis > large ribosomal subunit (LSU) > LSU proteome > component RPL7a
Species: Vanilla planifolia
Database: MapMan bin assignment (PLAZA 5.0)
Identifier: 17.1.2.1.6
Parent bin: Protein biosynthesis > ribosome biogenesis > large ribosomal subunit (LSU) > LSU proteome

Genes assigned to this bin (2):
- HPP92_013604
- HPP92_028595
